Organism: Ceratophyllum demersum
Source: MapMan bin assignment (PLAZA 5.0)

Genes assigned to this bin (1):
- CDE06G0461

MapMan bin: Multi-process regulation > G-protein-dependent signalling > G-protein coupled receptor (GPCR)
Identifier: 27.9.1
Parent bin: Multi-process regulation > G-protein-dependent signalling
